AGORA2 Corynebacterium argentoratense DSM 44202: Lysine metabolism
Organism: Corynebacterium argentoratense DSM 44202
5 reactions and 5 genes.

1. L-2-Amino-6-oxopimelate conversion to 2,3,4,5-Tetrahydrodipicolinate (spontaneous) (L2A6ODs)
   L-2-Amino-6-oxopimelate -> H2O + H+ + 2,3,4,5-Tetrahydrodipicolinate  (cytosol)

2. tetrahydrodipicolinate succinylase (THDPS), EC 2.3.1.117
   H2O + Succinyl-CoA + 2,3,4,5-Tetrahydrodipicolinate -> CoA + N-Succinyl-2-L-amino-6-oxoheptanedioate  (cytosol)
   Genes: CARG_RS03605 or dapD [CARG_RS03595]

3. succinyl-diaminopimelate desuccinylase (SDPDS), EC 3.5.1.18
   H2O + N-Succinyl-LL-2,6-diaminoheptanedioate -> LL-2,6-Diaminoheptanedioate + Succinate  (cytosol)
   Genes: dapE [CARG_RS03610]

4. diaminopimelate epimerase (DAPE), EC 5.1.1.7
   LL-2,6-Diaminoheptanedioate <-> meso-2,6-Diaminoheptanedioate  (cytosol)
   Genes: dapF [CARG_RS05575]

5. diaminopimelate decarboxylase (DAPDC), EC 4.1.1.20
   meso-2,6-Diaminoheptanedioate + H+ -> CO2 + L-lysine  (cytosol)
   Genes: lysA [CARG_RS03790]